Lipoprotein biosynthesis (diacylglyceryl transfer) in Goekera deserti

Class: Protein modification. Proteins placed by automatic annotation (unreviewed entries).

Member: phosphatidylglycerol--prolipoprotein diacylglyceryl transferase (EC 2.5.1.145). Genes: lgt (G1H19_05040, A0A7K3WAJ6)
  L-cysteinyl-[prolipoprotein] + a 1,2-diacyl-sn-glycero-3-phospho-(1'-sn-glycerol) = an S-1,2-diacyl-sn-glyceryl-L-cysteinyl-[prolipoprotein] + sn-glycerol 1-phosphate + H(+) [RHEA:56712]
